L-proline degradation into L-glutamate in Xanthomonas oryzae pv. oryzae PXO99A

Class: Amino-acid degradation. Proteins placed by automatic annotation (unreviewed entries).

Sub-pathway: L-glutamate from L-proline
Step 2 of 2: L-glutamate gamma-semialdehyde dehydrogenase (EC 1.2.1.88); proline dehydrogenase (EC 1.5.5.2). Genes: PXO_04017 (A0A0K0GGP7)
  L-glutamate 5-semialdehyde + NAD(+) + H2O = L-glutamate + NADH + 2 H(+) [RHEA:30235]
  L-proline + a quinone = (S)-1-pyrroline-5-carboxylate + a quinol + H(+) [RHEA:23784]
